Isoleucine, leucine, valine biosynthesis in Salinicoccus halodurans H3B36

Genome GCF_001005905.1 (Bacilli); 10 of 11 orthologous groups present.

- IlvA, Threonine deaminase (COG1171; EC 4.3.1.19): AAT16_RS01655 (WP_046789232.1, 319 aa), AAT16_RS02160 (WP_046789315.1, 402 aa), AAT16_RS05220 (WP_074924521.1, 319 aa)
  L-threonine = 2-oxobutanoate + NH4(+)
- IlvB, Acetolactate synthase large subunit (COG0028; EC 2.2.1.6): AAT16_RS01460 (WP_046789203.1, 577 aa), AAT16_RS05185 (WP_046789852.1, 579 aa)
  2 pyruvate + H(+) = (2S)-2-acetolactate + CO2
- IlvH, Acetolactate synthase small subunit (COG0440; EC 2.2.1.6): AAT16_RS05190 (WP_046789853.1, 173 aa)
  2 pyruvate + H(+) = (2S)-2-acetolactate + CO2
- IlvC, Ketol-acid reductoisomerase (COG0059; EC 1.1.1.86): AAT16_RS05195 (WP_046789854.1, 344 aa)
  (1) (2R)-2,3-dihydroxy-3-methylbutanoate + NADP(+) = (2S)-2-acetolactate + NADPH + H(+). (2) (2R,3R)-2,3-dihydroxy-3-methylpentanoate + NADP(+) = (S)-2-ethyl-2-hydroxy-3-oxobutanoate + NADPH + H(+)
- IlvD, Dihydroxyacid dehydratase (COG0129; EC 4.2.1.9): AAT16_RS05180 (WP_046789851.1, 567 aa)
  (2R)-2,3-dihydroxy-3-methylbutanoate = 3-methyl-2-oxobutanoate + H2O
- LeuA, Isopropylmalate synthase (COG0119; EC 2.3.3.13): AAT16_RS05200 (WP_046789855.1, 515 aa)
  3-methyl-2-oxobutanoate + acetyl-CoA + H2O = (2S)-2-isopropylmalate + CoA + H(+)
- LeuC, 3-isopropylmalate dehydratase large subunit (COG0065; EC 4.2.1.33): AAT16_RS05210 (WP_200795313.1, 469 aa)
  (2R,3S)-3-isopropylmalate = (2S)-2-isopropylmalate
- LeuD, 3-isopropylmalate dehydratase small subunit (COG0066; EC 4.2.1.33): AAT16_RS05215 (WP_046789858.1, 207 aa)
  (2R,3S)-3-isopropylmalate = (2S)-2-isopropylmalate
- IlvE, Branched-chain amino acid aminotransferase (COG0115; EC 2.6.1.42): AAT16_RS02480 (WP_046789375.1, 573 aa), AAT16_RS08750 (WP_046790496.1, 282 aa), AAT16_RS12280 (WP_046791077.1, 355 aa)
  L-leucine + 2-oxoglutarate = 4-methyl-2-oxopentanoate + L-glutamate
- AspB, Alanine aminotransferase (COG0436; EC 2.6.1.2): AAT16_RS06325 (WP_046790066.1, 384 aa), AAT16_RS07525 (WP_046790279.1, 395 aa), AAT16_RS11875 (WP_082103695.1, 386 aa), AAT16_RS12785 (WP_046791160.1, 386 aa)
  L-alanine + 2-oxoglutarate = pyruvate + L-glutamate
Not found in this genome: TyrB (COG1448)
